Tetrahydrofolate biosynthesis in Candidatus Entotheonella gemina

Class: Cofactor biosynthesis. Proteins placed by automatic annotation (unreviewed entries).

Sub-pathway: 2-amino-4-hydroxy-6-hydroxymethyl-7,8-dihydropteridine diphosphate from 7,8-dihydroneopterin triphosphate
Step 3 of 4: dihydroneopterin aldolase (EC 4.1.2.25). Genes: ETSY2_35885 (W4LWX1)
  7,8-dihydroneopterin = 6-hydroxymethyl-7,8-dihydropterin + glycolaldehyde [RHEA:10540]

Not placed at a step:
Other members. Genes: ETSY2_35880 (W4LWI0)
